Pyrimidine metabolism - Thioalkalivibrio nitratireducens
KEGG pathway tni00240
Organism: Thioalkalivibrio nitratireducens (Prokaryotes > Bacteria > other Gammaproteobacteria > Thioalkalivibrio)
Projected from a reference pathway through KEGG orthologs, so not all of it need apply to this organism.
Class: Metabolism > Nucleotide metabolism

[Pyrimidine deoxyribonucleotide biosynthesis, UDP => dTTP (module M00938, complete in this genome)]
(1) UDP => dUDP. dUDP + Thioredoxin disulfide + H2O <=> Thioredoxin + UDP (R02018, EC 1.17.4.1). Catalysed by ribonucleoside-diphosphate reductase alpha chain: nrdA_[H] (TVNIR_2334), nrdEB_[H] (TVNIR_3568); ribonucleoside-diphosphate reductase beta chain: nrdB_[H] (TVNIR_2333).
(2) dUDP <=> dUTP. ATP + dUDP <=> ADP + dUTP (R02331, EC 2.7.4.6). Catalysed by nucleoside-diphosphate kinase: ndk_[H] (TVNIR_0872).
(3) dUTP => dUMP. dUTP + H2O <=> dUMP + Diphosphate (R02100, EC 3.6.1.23). Catalysed by dUTP diphosphatase: dut_[H] (TVNIR_0393).
(4) dUMP => dTMP. dUMP + 5,10-Methylenetetrahydrofolate <=> Dihydrofolate + dTMP (R02101, EC 2.1.1.45). Catalysed by thymidylate synthase: thyA_[H] (TVNIR_1076).
(5) dTMP => dTDP. ATP + dTMP <=> ADP + dTDP (R02094, EC 2.7.4.9). Catalysed by dTMP kinase: tmk_[H] (TVNIR_1587).
(6) dTDP <=> dTTP. ATP + dTDP <=> ADP + dTTP (R02093, EC 2.7.4.6). Catalysed by nucleoside-diphosphate kinase: ndk_[H].

[Pyrimidine ribonucleotide biosynthesis, UMP => UDP/UTP,CDP/CTP (module M00052, complete in this genome)]
(1) UMP <=> UDP. ATP + UMP <=> ADP + UDP (R00158, EC 2.7.4.22). Catalysed by uridylate kinase: pyrH_[H] (TVNIR_1970).
(2) UDP <=> UTP. ATP + UDP <=> ADP + UTP (R00156, EC 2.7.4.6). Catalysed by nucleoside-diphosphate kinase: ndk_[H].
(3) UTP => CTP. ATP + UTP + Ammonia <=> ADP + Orthophosphate + CTP (R00571, EC 6.3.4.2). Catalysed by CTP synthase: pyrG_[H] (TVNIR_1890). Alternatively: ATP + UTP + L-Glutamine + H2O <=> ADP + Orthophosphate + CTP + L-Glutamate (R00573, EC 6.3.4.2). Catalysed by CTP synthase: pyrG_[H].
(4) CTP <=> CDP. ATP + CDP <=> ADP + CTP (R00570, EC 2.7.4.6). Catalysed by nucleoside-diphosphate kinase: ndk_[H].

[Deoxyribonucleotide biosynthesis, ADP/GDP/CDP/UDP => dATP/dGTP/dCTP/dUTP (module M00053, complete in this genome)]
(1) ADP => dADP. dADP + Thioredoxin disulfide + H2O <=> Thioredoxin + ADP (R02017, EC 1.17.4.1). Catalysed by ribonucleoside-diphosphate reductase alpha chain: nrdA_[H], nrdEB_[H]; ribonucleoside-diphosphate reductase beta chain: nrdB_[H].
(2) dADP => dATP. ATP + dADP <=> ADP + dATP (R01137, EC 2.7.4.6). Catalysed by nucleoside-diphosphate kinase: ndk_[H].
(3) New starting compound: GDP => dGDP. dGDP + Thioredoxin disulfide + H2O <=> GDP + Thioredoxin (R02019, EC 1.17.4.1). Catalysed by ribonucleoside-diphosphate reductase alpha chain: nrdA_[H], nrdEB_[H]; ribonucleoside-diphosphate reductase beta chain: nrdB_[H].
(4) dGDP => dGTP. ATP + dGDP <=> ADP + dGTP (R01857, EC 2.7.4.6). Catalysed by nucleoside-diphosphate kinase: ndk_[H].
(5) New starting compound: CDP => dCDP. dCDP + Thioredoxin disulfide + H2O <=> Thioredoxin + CDP (R02024, EC 1.17.4.1). Catalysed by ribonucleoside-diphosphate reductase alpha chain: nrdA_[H], nrdEB_[H]; ribonucleoside-diphosphate reductase beta chain: nrdB_[H].
(6) dCDP <=> dCTP. ATP + dCDP <=> ADP + dCTP (R02326, EC 2.7.4.6). Catalysed by nucleoside-diphosphate kinase: ndk_[H].
(7) New starting compound: UDP => dUDP. Reaction R02018 (nrdA_[H], nrdEB_[H], nrdB_[H]), as in step 1 of module M00938.
(8) dUDP <=> dUTP. Reaction R02331 (ndk_[H]), as in step 2 of module M00938.

[De novo pyrimidine biosynthesis, glutamine (+ PRPP) => UMP (module M00051, partly present)]
(1) L-Glutamine => Carbamoyl phosphate. 2 ATP + L-Glutamine + HCO3- + H2O <=> 2 ADP + Orthophosphate + L-Glutamate + Carbamoyl phosphate (R00575, EC 6.3.5.5). Catalysed by carbamoyl-phosphate synthase large subunit: carB_[H] (TVNIR_3135); carbamoyl-phosphate synthase small subunit: carA_[H] (TVNIR_3136).
(2) Carbamoyl phosphate => N-Carbamoyl-L-aspartate. Carbamoyl phosphate + L-Aspartate <=> Orthophosphate + N-Carbamoyl-L-aspartate (R01397, EC 2.1.3.2). Catalysed by aspartate carbamoyltransferase catalytic subunit: TVNIR_0303, TVNIR_3750.
(3) N-Carbamoyl-L-aspartate <=> (S)-Dihydroorotate. (S)-Dihydroorotate + H2O <=> N-Carbamoyl-L-aspartate (R01993, EC 3.5.2.3). Catalysed by dihydroorotase: pyrC'_[H] (TVNIR_0302), pyrC_[H] (TVNIR_1171).
(4) (S)-Dihydroorotate <=> Orotate. (S)-Dihydroorotate + Quinone <=> Orotate + Hydroquinone (R01868, EC 1.3.5.2). Catalysed by dihydroorotate dehydrogenase: pyrD_[H] (TVNIR_1510).
(5) Orotate + 5-Phospho-alpha-D-ribose 1-diphosphate <=> Orotidine 5'-phosphate. Orotidine 5'-phosphate + Diphosphate <=> Orotate + 5-Phospho-alpha-D-ribose 1-diphosphate (R01870, EC 2.4.2.10). Catalysed by orotate phosphoribosyltransferase: pyrE_[H] (TVNIR_3760).
(6) Orotidine 5'-phosphate => UMP. Orotidine 5'-phosphate <=> UMP + CO2 (R00965, EC 4.1.1.23). Catalysed by orotidine-5'-phosphate decarboxylase: pyrF_[H] (TVNIR_1803).

[Further reactions]
3-Ureidopropionate => beta-Alanine. 3-Ureidopropionate + H2O <=> beta-Alanine + CO2 + Ammonia (R00905, EC 3.5.1.6). Catalysed by beta-ureidopropionase / N-carbamoyl-L-amino-acid hydrolase: amaB_[H] (TVNIR_3753).
(R)-3-Ureidoisobutyrate => (R)-3-Amino-2-methylpropanoate. (R)-3-Ureidoisobutyrate + H2O <=> (R)-3-Amino-2-methylpropanoate + CO2 + Ammonia (R04666, EC 3.5.1.6). Catalysed by beta-ureidopropionase / N-carbamoyl-L-amino-acid hydrolase: amaB_[H].
3-Oxopropanoate => 3-Hydroxypropanoate. 3-Hydroxypropanoate + NADP+ <=> 3-Oxopropanoate + NADPH + H+ (R09289, EC 1.1.1.-). Catalysed by 3-hydroxypropanoate dehydrogenase: ycdI_[C] (TVNIR_1296).
Uracil => UMP. UMP + Diphosphate <=> Uracil + 5-Phospho-alpha-D-ribose 1-diphosphate (R00966, EC 2.4.2.9). Catalysed by pyrimidine operon attenuation protein / uracil phosphoribosyltransferase: pyrR_[H] (TVNIR_0304).
UMP => Uridine. UMP + H2O <=> Uridine + Orthophosphate (R00963, EC 3.1.3.5). Catalysed by 5'/3'-nucleotidase: surE_[H] (TVNIR_2959).
UMP => Uracil. UMP + H2O <=> Uracil + D-Ribose 5-phosphate (R12955, EC 3.2.2.10). Catalysed by pyrimidine/purine-5'-nucleotide nucleosidase: ygdH_[H] (TVNIR_2901).
dUMP => dUDP. ATP + dUMP <=> ADP + dUDP (R02098, EC 2.7.4.9). Catalysed by dTMP kinase: tmk_[H].
dUMP => Deoxyuridine. dUMP + H2O <=> Deoxyuridine + Orthophosphate (R02102, EC 3.1.3.5). Catalysed by 5'/3'-nucleotidase: surE_[H].
dTMP => Thymidine. dTMP + H2O <=> Thymidine + Orthophosphate (R01569, EC 3.1.3.5). Catalysed by 5'/3'-nucleotidase: surE_[H].
dTMP => Thymine. dTMP + H2O <=> Thymine + 2-Deoxy-D-ribose 1-phosphate (R12956, EC 3.2.2.10). Catalysed by pyrimidine/purine-5'-nucleotide nucleosidase: ygdH_[H].
dTTP => dTMP. dTTP + H2O <=> dTMP + Diphosphate (R11323, EC 3.6.1.9, 3.6.1.-). Catalysed by nucleoside triphosphate diphosphatase: mazG_[H] (TVNIR_2341); nucleoside triphosphate pyrophosphatase: yhdE_[C] (TVNIR_2517).
UTP => UMP. UTP + H2O <=> UMP + Diphosphate (R00662, EC 3.6.1.9, 3.6.1.-). Catalysed by nucleoside triphosphate diphosphatase: mazG_[H]; nucleoside triphosphate pyrophosphatase: yhdE_[C].
UTP => dUTP. UTP + Formate <=> dUTP + CO2 + H2O (R11635, EC 1.1.98.6). Catalysed by ribonucleoside-triphosphate reductase (formate): nrdD_[H] (TVNIR_1681).
CTP => CMP. CTP + H2O <=> CMP + Diphosphate (R00515, EC 3.6.1.9, 3.6.1.-). Catalysed by nucleoside triphosphate diphosphatase: mazG_[H]; nucleoside triphosphate pyrophosphatase: yhdE_[C].
CMP => Cytosine. CMP + H2O <=> Cytosine + D-Ribose 5-phosphate (R00510, EC 3.2.2.10). Catalysed by pyrimidine/purine-5'-nucleotide nucleosidase: ygdH_[H].
CMP => Cytidine. CMP + H2O <=> Cytidine + Orthophosphate (R00511, EC 3.1.3.5). Catalysed by 5'/3'-nucleotidase: surE_[H].
CMP <=> CDP. ATP + CMP <=> ADP + CDP (R00512, EC 2.7.4.25). Catalysed by CMP/dCMP kinase: cmk_[H] (TVNIR_1807).
dCTP => dCMP. dCTP + H2O <=> dCMP + Diphosphate (R01668, EC 3.6.1.12). Catalysed by dCTP diphosphatase: TVNIR_1788.
dCMP => Deoxycytidine. dCMP + H2O <=> Deoxycytidine + Orthophosphate (R01664, EC 3.1.3.5). Catalysed by 5'/3'-nucleotidase: surE_[H].
dCMP <=> dCDP. ATP + dCMP <=> ADP + dCDP (R01665, EC 2.7.4.25). Catalysed by CMP/dCMP kinase: cmk_[H].
2'-Deoxy-5-hydroxymethylcytidine-5'-diphosphate => 2'-Deoxy-5-hydroxymethylcytidine-5'-triphosphate. 2'-Deoxy-5-hydroxymethylcytidine-5'-diphosphate + ATP <=> 2'-Deoxy-5-hydroxymethylcytidine-5'-triphosphate + ADP (R00139, EC 2.7.4.6). Catalysed by nucleoside-diphosphate kinase: ndk_[H].
dCTP => dUTP. dCTP + H2O <=> dUTP + Ammonia (R02325, EC 3.5.4.13). Catalysed by dCTP deaminase: dcd_[H] (TVNIR_2373).
CTP => dCTP. CTP + Formate <=> dCTP + CO2 + H2O (R11636, EC 1.1.98.6). Catalysed by ribonucleoside-triphosphate reductase (formate): nrdD_[H].
3'-UMP => Uridine. 3'-UMP + H2O <=> Uridine + Orthophosphate (R01877, EC 3.1.3.6). Catalysed by 5'/3'-nucleotidase: surE_[H].
3'-CMP => Cytidine. 3'-CMP + H2O <=> Cytidine + Orthophosphate (R02370, EC 3.1.3.6). Catalysed by 5'/3'-nucleotidase: surE_[H].

[Compounds on the reference map, across all species]
UDP; DNA; RNA; CMP; CTP; L-Glutamine; UTP; Urea; beta-Alanine; UMP; Uracil; CDP; 5-Phospho-alpha-D-ribose 1-diphosphate; Carbamoyl phosphate; Thymine; Thymidine; 3-Oxopropanoate; dCMP; Orotate; Uridine; (S)-Dihydroorotate; dTDP; dTMP; dUMP; Cytosine; Malonate; 5,6-Dihydrouracil; N-Carbamoyl-L-aspartate; dCTP; dTTP; dUTP; Cytidine; Deoxyuridine; 2-Deoxy-D-ribose 1-phosphate; dCDP; Barbiturate; Deoxycytidine; 3',5'-Cyclic CMP; 3-Hydroxypropanoate; Orotidine 5'-phosphate; Pseudouridine 5'-phosphate; (R)-3-Amino-2-methylpropanoate; dUDP; 3'-UMP; Carbamate; Pseudouridine; Methylmalonate; 2',3'-Cyclic CMP; 2',3'-Cyclic UMP; 5-Methylcytosine; 3-Ureidopropionate; 5-Hydroxymethyldeoxycytidylate; 5-Methylbarbiturate; 3'-CMP; P1,P4-Bis(5'-uridyl) tetraphosphate; 2'-Deoxy-5-hydroxymethylcytidine-5'-diphosphate; 2'-Deoxy-5-hydroxymethylcytidine-5'-triphosphate; 3-Oxo-3-ureidopropanoate; (Z)-3-Ureidoacrylate peracid; (Z)-3-Peroxyaminoacrylate; Aminoacrylate; Ureidoacrylate; 3-Oxo-3-ureidoisobutyrate; (R)-5,6-Dihydrothymine; (R)-3-Ureidoisobutyrate; 3',5'-Cyclic UMP

[Modules complete in this genome]
Pyrimidine ribonucleotide biosynthesis, UMP => UDP/UTP,CDP/CTP (M00052)
Deoxyribonucleotide biosynthesis, ADP/GDP/CDP/UDP => dATP/dGTP/dCTP/dUTP (M00053)
Pyrimidine deoxyribonucleotide biosynthesis, UDP => dTTP (M00938)

[Related pathways]
Pentose phosphate pathway; Arginine biosynthesis; Alanine, aspartate and glutamate metabolism; Valine, leucine and isoleucine degradation; beta-Alanine metabolism
